# Inositol phosphate metabolism - Fomitiporia mediterranea
KEGG pathway fme00562
Organism: Fomitiporia mediterranea (Eukaryotes > Fungi > Basidiomycetes > Agaricomycetes)
The steps and any description are KEGG's general ones. This genome's genes are matched to them by orthology.
Class: Metabolism > Carbohydrate metabolism

[Inositol phosphate metabolism, PI=> PIP2 => Ins(1,4,5)P3 => Ins(1,3,4,5)P4 (module M00130, partly present)]
Step 1: 1-Phosphatidyl-D-myo-inositol => 1-Phosphatidyl-1D-myo-inositol 4-phosphate. ATP + 1-Phosphatidyl-D-myo-inositol <=> ADP + 1-Phosphatidyl-1D-myo-inositol 4-phosphate (R03361, EC 2.7.1.67). Catalysed by phosphatidylinositol 4-kinase A: FOMMEDRAFT_134792; phosphatidylinositol 4-kinase type 2: FOMMEDRAFT_156678; phosphatidylinositol 4-kinase B: FOMMEDRAFT_139331.
Step 2: 1-Phosphatidyl-1D-myo-inositol 4-phosphate => 1-Phosphatidyl-D-myo-inositol 4,5-bisphosphate. ATP + 1-Phosphatidyl-1D-myo-inositol 4-phosphate <=> ADP + 1-Phosphatidyl-D-myo-inositol 4,5-bisphosphate (R03469, EC 2.7.1.68). Catalysed by 1-phosphatidylinositol-4-phosphate 5-kinase: FOMMEDRAFT_98391.
Step 3: 1-Phosphatidyl-D-myo-inositol 4,5-bisphosphate => D-myo-Inositol 1,4,5-trisphosphate. 1-Phosphatidyl-D-myo-inositol 4,5-bisphosphate + H2O <=> D-myo-Inositol 1,4,5-trisphosphate + 1,2-Diacyl-sn-glycerol (R03435, EC 3.1.4.11). Catalysed by phosphatidylinositol phospholipase C, delta: FOMMEDRAFT_124022.
Step 4: D-myo-Inositol 1,4,5-trisphosphate => 1D-myo-Inositol 1,3,4,5-tetrakisphosphate. Reaction R03433. No gene is listed for this step.

[Inositol phosphate metabolism, Ins(1,3,4)P3 => phytate (module M00132, partly present)]
Step 1: 1D-myo-Inositol 1,3,4-trisphosphate => 1D-myo-Inositol 1,3,4,6-tetrakisphosphate. Reaction R03429. No gene is listed for this step.
Step 2: 1D-myo-Inositol 1,3,4,6-tetrakisphosphate => 1D-myo-Inositol 1,3,4,5,6-pentakisphosphate. ATP + 1D-myo-Inositol 1,3,4,6-tetrakisphosphate <=> ADP + 1D-myo-Inositol 1,3,4,5,6-pentakisphosphate (R03478, EC 2.7.1.140). Catalysed by inositol-polyphosphate multikinase: FOMMEDRAFT_132556.
Step 3: 1D-myo-Inositol 1,3,4,5,6-pentakisphosphate => Phytic acid. Phytic acid + ADP <=> 1D-myo-Inositol 1,3,4,5,6-pentakisphosphate + ATP (R05202, EC 2.7.1.158). Catalysed by inositol-pentakisphosphate 2-kinase: FOMMEDRAFT_88227.

[Further reactions]
1D-myo-Inositol 3-phosphate => myo-Inositol. 1D-myo-Inositol 3-phosphate + H2O <=> myo-Inositol + Orthophosphate (R01187, EC 3.1.3.25). Catalysed by myo-inositol-1(or 4)-monophosphatase: FOMMEDRAFT_120600, FOMMEDRAFT_154564.
1-Phosphatidyl-D-myo-inositol => Inositol 1-phosphate. 1-Phosphatidyl-D-myo-inositol + H2O <=> Inositol 1-phosphate + 1,2-Diacyl-sn-glycerol (R03332, EC 3.1.4.11, 4.6.1.13). Catalysed by 1-phosphatidylinositol phosphodiesterase: FOMMEDRAFT_132498; phosphatidylinositol phospholipase C, delta: FOMMEDRAFT_124022.
Inositol 1-phosphate => myo-Inositol. Inositol 1-phosphate + H2O <=> myo-Inositol + Orthophosphate (R01185, EC 3.1.3.25). Catalysed by myo-inositol-1(or 4)-monophosphatase: FOMMEDRAFT_120600, FOMMEDRAFT_154564.
3-Oxopropanoate => Acetyl-CoA. 3-Oxopropanoate + CoA + NAD+ <=> Acetyl-CoA + CO2 + NADH + H+ (R00705, EC 1.2.1.18, 1.2.1.27). Catalysed by malonate-semialdehyde dehydrogenase (acetylating) / methylmalonate-semialdehyde dehydrogenase: FOMMEDRAFT_146141.
3-Oxopropanoate => Acetyl-CoA. 3-Oxopropanoate + CoA + NADP+ <=> Acetyl-CoA + CO2 + NADPH + H+ (R00706, EC 1.2.1.18). Catalysed by malonate-semialdehyde dehydrogenase (acetylating) / methylmalonate-semialdehyde dehydrogenase: FOMMEDRAFT_146141.
Glycerone phosphate => D-Glyceraldehyde 3-phosphate. D-Glyceraldehyde 3-phosphate <=> Glycerone phosphate (R01015, EC 5.3.1.1). Catalysed by triosephosphate isomerase (TIM): FOMMEDRAFT_16416.
myo-Inositol => D-Glucuronate. myo-Inositol + Oxygen <=> D-Glucuronate + H2O (R01184, EC 1.13.99.1). Catalysed by inositol oxygenase: FOMMEDRAFT_128234, FOMMEDRAFT_92526.
myo-Inositol => 1-Phosphatidyl-D-myo-inositol. CDP-diacylglycerol + myo-Inositol <=> CMP + 1-Phosphatidyl-D-myo-inositol (R01802, EC 2.7.8.11). Catalysed by CDP-diacylglycerol--inositol 3-phosphatidyltransferase: FOMMEDRAFT_77609.
1-Phosphatidyl-D-myo-inositol => 1-Phosphatidyl-1D-myo-inositol 3-phosphate. ATP + 1-Phosphatidyl-D-myo-inositol <=> ADP + 1-Phosphatidyl-1D-myo-inositol 3-phosphate (R03362, EC 2.7.1.137). Catalysed by phosphatidylinositol 3-kinase: FOMMEDRAFT_138537.
1-Phosphatidyl-1D-myo-inositol 3-phosphate => 1-Phosphatidyl-D-myo-inositol. 1-Phosphatidyl-1D-myo-inositol 3-phosphate + H2O <=> 1-Phosphatidyl-D-myo-inositol + Orthophosphate (R03363, EC 3.1.3.67). Catalysed by phosphatidylinositol-3,4,5-trisphosphate 3-phosphatase and dual-specificity protein phosphatase PTEN: FOMMEDRAFT_152681.
Phosphatidylinositol-3,4,5-trisphosphate => 1-Phosphatidyl-D-myo-inositol 4,5-bisphosphate. Phosphatidylinositol-3,4,5-trisphosphate + H2O <=> 1-Phosphatidyl-D-myo-inositol 4,5-bisphosphate + Orthophosphate (R04513, EC 3.1.3.67). Catalysed by phosphatidylinositol-3,4,5-trisphosphate 3-phosphatase and dual-specificity protein phosphatase PTEN: FOMMEDRAFT_152681.
1-Phosphatidyl-D-myo-inositol 4,5-bisphosphate => 1-Phosphatidyl-1D-myo-inositol 4-phosphate. 1-Phosphatidyl-D-myo-inositol 4,5-bisphosphate + H2O <=> 1-Phosphatidyl-1D-myo-inositol 4-phosphate + Orthophosphate (R04404, EC 3.1.3.36). Catalysed by inositol polyphosphate 5-phosphatase INPP5B/F: FOMMEDRAFT_22059; synaptojanin: FOMMEDRAFT_148036.
1-Phosphatidyl-1D-myo-inositol 3-phosphate => 1-Phosphatidyl-1D-myo-inositol 3,5-bisphosphate. ATP + 1-Phosphatidyl-1D-myo-inositol 3-phosphate <=> ADP + 1-Phosphatidyl-1D-myo-inositol 3,5-bisphosphate (R05802, EC 2.7.1.150). Catalysed by 1-phosphatidylinositol-3-phosphate 5-kinase: FOMMEDRAFT_105874.
1-Phosphatidyl-1D-myo-inositol 3,5-bisphosphate => 1-Phosphatidyl-1D-myo-inositol 5-phosphate. 1-Phosphatidyl-1D-myo-inositol 3,5-bisphosphate + H2O <=> 1-Phosphatidyl-1D-myo-inositol 5-phosphate + Orthophosphate (R10928, EC 3.1.3.95). Catalysed by myotubularin-related protein 6/7/8: FOMMEDRAFT_118876.
Phosphatidylinositol-3,4,5-trisphosphate => 1-Phosphatidyl-1D-myo-inositol 3,4-bisphosphate. Phosphatidylinositol-3,4,5-trisphosphate + H2O <=> 1-Phosphatidyl-1D-myo-inositol 3,4-bisphosphate + Orthophosphate (R09827, EC 3.1.3.36). Catalysed by inositol polyphosphate 5-phosphatase INPP5B/F: FOMMEDRAFT_22059; synaptojanin: FOMMEDRAFT_148036.
1-Phosphatidyl-1D-myo-inositol 3,5-bisphosphate => 1-Phosphatidyl-1D-myo-inositol 3-phosphate. 1-Phosphatidyl-1D-myo-inositol 3,5-bisphosphate + H2O <=> 1-Phosphatidyl-1D-myo-inositol 3-phosphate + Orthophosphate (R12124, EC 3.1.3.-). Catalysed by phosphatidylinositol 3,5-bisphosphate 5-phosphatase: FOMMEDRAFT_78581.
1-Phosphatidyl-1D-myo-inositol 4-phosphate => 1-Phosphatidyl-D-myo-inositol. 1-Phosphatidyl-1D-myo-inositol 4-phosphate + H2O <=> 1-Phosphatidyl-D-myo-inositol + Orthophosphate (R11680, EC 3.1.3.-). Catalysed by phosphatidylinositol 4-phosphatase: FOMMEDRAFT_83474; phosphatidylinositol 4-phosphatase: FOMMEDRAFT_139037.
myo-Inositol 4-phosphate => myo-Inositol. myo-Inositol 4-phosphate + H2O <=> myo-Inositol + Orthophosphate (R01186, EC 3.1.3.25). Catalysed by myo-inositol-1(or 4)-monophosphatase: FOMMEDRAFT_120600, FOMMEDRAFT_154564.
D-myo-Inositol 1,4,5-trisphosphate => 1D-myo-Inositol 1,4,5,6-tetrakisphosphate. ATP + D-myo-Inositol 1,4,5-trisphosphate <=> ADP + 1D-myo-Inositol 1,4,5,6-tetrakisphosphate (R05800, EC 2.7.1.151). Catalysed by inositol-polyphosphate multikinase: FOMMEDRAFT_132556.
1D-myo-Inositol 1,4,5,6-tetrakisphosphate => 1D-myo-Inositol 1,3,4,5,6-pentakisphosphate. ATP + 1D-myo-Inositol 1,4,5,6-tetrakisphosphate <=> ADP + 1D-myo-Inositol 1,3,4,5,6-pentakisphosphate (R05801, EC 2.7.1.151). Catalysed by inositol-polyphosphate multikinase: FOMMEDRAFT_132556.
Phytic acid => 1-Diphosinositol pentakisphosphate. ATP + Phytic acid <=> ADP + 1-Diphosinositol pentakisphosphate (R05799, EC 2.7.4.24). Catalysed by inositol-hexakisphosphate/diphosphoinositol-pentakisphosphate 1-kinase: FOMMEDRAFT_125573.
1-Diphosinositol pentakisphosphate => 1D-myo-Inositol 1,5-bis(diphosphate) 2,3,4,6-tetrakisphosphate. ATP + 1-Diphosinositol pentakisphosphate <=> ADP + 1D-myo-Inositol 1,5-bis(diphosphate) 2,3,4,6-tetrakisphosphate (R10548, EC 2.7.4.21). Catalysed by inositol-hexakisphosphate 5-kinase: FOMMEDRAFT_141761.
Phytic acid => 5-PP-InsP5. ATP + Phytic acid <=> ADP + 5-PP-InsP5 (R09087, EC 2.7.4.21). Catalysed by inositol-hexakisphosphate 5-kinase: FOMMEDRAFT_141761.
5-PP-InsP5 => 1D-myo-Inositol 1,5-bis(diphosphate) 2,3,4,6-tetrakisphosphate. ATP + 5-PP-InsP5 <=> ADP + 1D-myo-Inositol 1,5-bis(diphosphate) 2,3,4,6-tetrakisphosphate (R08964, EC 2.7.4.24). Catalysed by inositol-hexakisphosphate/diphosphoinositol-pentakisphosphate 1-kinase: FOMMEDRAFT_125573.
D-Glucose 6-phosphate <=> 1D-myo-Inositol 3-phosphate (R07324, EC 5.5.1.4). Catalysed by myo-inositol-1-phosphate synthase: FOMMEDRAFT_116713.
